Fatty acid degradation - Streptococcus orisratti subsp. futianensis FT1-55
KEGG pathway sori00071
Organism: Streptococcus orisratti subsp. futianensis FT1-55
Projected from a reference pathway through KEGG orthologs, so not all of it need apply to this organism.
Only part of this genome's gene assignments is listed here.
Class: Metabolism > Lipid metabolism

[Reactions]
* Primary alcohol <=> Aldehyde. Primary alcohol + NAD+ <=> Aldehyde + NADH + H+ (R00623, EC 1.1.1.1). Catalysed by acetaldehyde dehydrogenase / alcohol dehydrogenase: adhE (ACOX92_08150).
